Organism: Oryza sativa Japonica Group
Source: MapMan bin assignment (MapMan store resource 541)

Genes assigned to this bin (4):
LOC4352684, LOC4350030, LOC4347992, LOC4339891

MapMan bin: Multi-process regulation > G-protein-dependent signalling > heterotrimeric G-protein complex > non-canonical component alpha (XLG)
Identifier: 27.9.2.2
Parent bin: Multi-process regulation > G-protein-dependent signalling > heterotrimeric G-protein complex
